5-methoxycarbonylmethyl-2-thiouridine-tRNA biosynthesis in Claviceps purpurea 20.1

Class: tRNA modification. Proteins placed by automatic annotation (unreviewed entries).

Member: molybdopterin-synthase adenylyltransferase (EC 2.7.7.80); molybdopterin synthase sulfurtransferase (EC 2.8.1.11). Genes: uba4 (CPUR_00222, M1W4J7)
  [molybdopterin-synthase sulfur-carrier protein]-C-terminal Gly-Gly + ATP + H(+) = [molybdopterin-synthase sulfur-carrier protein]-C-terminal Gly-Gly-AMP + diphosphate [RHEA:43616]
  [molybdopterin-synthase sulfur-carrier protein]-C-terminal Gly-Gly-AMP + S-sulfanyl-L-cysteinyl-[cysteine desulfurase] + AH2 = [molybdopterin-synthase sulfur-carrier protein]-C-terminal-Gly-aminoethanethioate + L-cysteinyl-[cysteine desulfurase] + A + AMP + 2 H(+) [RHEA:48612]
Member: tRNA carboxymethyluridine synthase (EC 2.3.1.311). Genes: CPUR_05772 (M1W2J4)
  uridine(34) in tRNA + acetyl-CoA + S-adenosyl-L-methionine + H2O = 5-(carboxymethyl)uridine(34) in tRNA + 5'-deoxyadenosine + L-methionine + CoA + 2 H(+) [RHEA:61020]
Other members. Genes: CPUR_00822 (M1W5M2), CPUR_01267 (M1W6B9), NCS2 (CPUR_06120, M1W940), CPUR_02840 (M1WCY5), CPUR_07609 (M1WFI3), CPUR_08730 (M1WIN6)
